MapMan bin: RNA biosynthesis > transcriptional regulation > transcription factor (C2H2-ZF)
Species: Digitaria exilis
Database: MapMan bin assignment (PLAZA 5.0)
Identifier: 15.5.15
Parent bin: RNA biosynthesis > transcriptional regulation

Genes assigned to this bin (158):
Dexi1A01G0006660, Dexi1A01G0015390, Dexi1A01G0017970, Dexi1A01G0023000, Dexi1A01G0032020, Dexi1B01G0006300, Dexi1B01G0014440, Dexi1B01G0016790, Dexi1B01G0022000, Dexi1B01G0030990, Dexi2A01G0002180, Dexi2A01G0003220, Dexi2A01G0003230, Dexi2A01G0012480, Dexi2A01G0019210, Dexi2A01G0021320, Dexi2A01G0025610, Dexi2A01G0026200, Dexi2A01G0031320, Dexi2A01G0031900, Dexi2A01G0032200, Dexi2B01G0002990, Dexi2B01G0003050, Dexi2B01G0011690, Dexi2B01G0017990,
Dexi2B01G0019950, Dexi2B01G0024220, Dexi2B01G0024830, Dexi2B01G0030220, Dexi2B01G0030740, Dexi3A01G0001970, Dexi3A01G0004240, Dexi3A01G0006280, Dexi3A01G0007120, Dexi3A01G0009010, Dexi3A01G0022410, Dexi3A01G0027770, Dexi3A01G0033690, Dexi3B01G0002000, Dexi3B01G0004280, Dexi3B01G0006210, Dexi3B01G0007090, Dexi3B01G0009150, Dexi3B01G0023130, Dexi3B01G0028710, Dexi4A01G0004950, Dexi4A01G0007430, Dexi4A01G0017430, Dexi4A01G0021140, Dexi4A01G0023040,
Dexi4A01G0024650, Dexi4B01G0005960, Dexi4B01G0007760, Dexi4B01G0017110, Dexi4B01G0020570, Dexi4B01G0022550, Dexi4B01G0024020, Dexi5A01G0000250, Dexi5A01G0003220, Dexi5A01G0007840, Dexi5A01G0017870, Dexi5A01G0022140, Dexi5A01G0022150, Dexi5A01G0023220, Dexi5A01G0029360, Dexi5A01G0033140, Dexi5A01G0034930, Dexi5A01G0037830, Dexi5B01G0000230, Dexi5B01G0003230, Dexi5B01G0008350, Dexi5B01G0018240, Dexi5B01G0022290, Dexi5B01G0022300, Dexi5B01G0023490,
Dexi5B01G0029550, Dexi5B01G0033310, Dexi5B01G0037670, Dexi6A01G0016790, Dexi6A01G0017710, Dexi6A01G0020990, Dexi6A01G0021020, Dexi6B01G0014280, Dexi6B01G0015480, Dexi6B01G0016370, Dexi6B01G0019970, Dexi7A01G0000270, Dexi7A01G0000600, Dexi7A01G0000660, Dexi7A01G0000670, Dexi7A01G0009090, Dexi7A01G0015740, Dexi7A01G0017160, Dexi7A01G0024040, Dexi7B01G0000980, Dexi7B01G0001580, Dexi7B01G0001660, Dexi7B01G0001670, Dexi7B01G0001780, Dexi7B01G0009990,
Dexi7B01G0016450, Dexi7B01G0017780, Dexi7B01G0024590, Dexi8A01G0002040, Dexi8A01G0004350, Dexi8A01G0004360, Dexi8A01G0007720, Dexi8B01G0003750, Dexi8B01G0006690, Dexi8B01G0006700, Dexi9A01G0001760, Dexi9A01G0003300, Dexi9A01G0003310, Dexi9A01G0003330, Dexi9A01G0006120, Dexi9A01G0007590, Dexi9A01G0007870, Dexi9A01G0016390, Dexi9A01G0022940, Dexi9A01G0031700, Dexi9A01G0031710, Dexi9A01G0031720, Dexi9A01G0031730, Dexi9A01G0032240, Dexi9A01G0032510,
Dexi9A01G0034250, Dexi9A01G0034260, Dexi9A01G0041800, Dexi9A01G0044200, Dexi9B01G0001690, Dexi9B01G0003040, Dexi9B01G0003050, Dexi9B01G0003070, Dexi9B01G0005840, Dexi9B01G0007250, Dexi9B01G0007510, Dexi9B01G0011940, Dexi9B01G0012020, Dexi9B01G0022410, Dexi9B01G0030560, Dexi9B01G0030570, Dexi9B01G0030580, Dexi9B01G0030590, Dexi9B01G0031280, Dexi9B01G0038490, Dexi9B01G0040950, Dexi9B01G0043490, DexiUA01G0001040, DexiUA01G0004390, DexiUA01G0004430,
DexiUA01G0004720, DexiUA01G0007600, DexiUA01G0013040, DexiUA01G0013110, DexiUA01G0013180, DexiUA01G0015770, DexiUA01G0015790, DexiUA01G0021370
